A KEGG organism pathway
Organism: Ktedonobacteria bacterium brp13 (Prokaryotes > Bacteria > Chloroflexota > unclassified Ktedonobacteria)
Genes are placed on KEGG's reference pathway by orthology. The organism may not use every step.

Reactions:
* dTDP-glucose => dTDP-4-oxo-6-deoxy-D-glucose. dTDP-glucose <=> dTDP-4-oxo-6-deoxy-D-glucose + H2O (R06513, EC 4.2.1.46). Catalysed by dTDP-glucose 4,6-dehydratase: ccbrp13_69870, rfbB (ccbrp13_58860).
* dTDP-6-deoxy-beta-L-talose <=> dTDP-L-rhamnose (R10279, EC 5.1.3.25). Catalysed by dTDP-L-rhamnose 4-epimerase: ccbrp13_32220.

This pathway is Polyketide sugar unit biosynthesis - Ktedonobacteria bacterium brp13.
KEGG pathway kbb00523
Class: Metabolism > Metabolism of terpenoids and polyketides
